AMP biosynthesis via de novo pathway in Fistulina hepatica ATCC 64428

Class: Purine metabolism. Proteins placed by automatic annotation (unreviewed entries).

Sub-pathway: AMP from IMP
Step 1 of 2: adenylosuccinate synthase (EC 6.3.4.4). Genes: FISHEDRAFT_77031 (A0A0D7A2H5)
  IMP + L-aspartate + GTP = N(6)-(1,2-dicarboxyethyl)-AMP + GDP + phosphate + 2 H(+) [RHEA:15753]
Step 2 of 2: adenylosuccinate lyase (EC 4.3.2.2). Genes: FISHEDRAFT_43130 (A0A0D7AC30)
  N(6)-(1,2-dicarboxyethyl)-AMP = fumarate + AMP [RHEA:16853]
  (2S)-2-[5-amino-1-(5-phospho-beta-D-ribosyl)imidazole-4-carboxamido]succinate = 5-amino-1-(5-phospho-beta-D-ribosyl)imidazole-4-carboxamide + fumarate [RHEA:23920]
